Organism: Acrocarpospora pleiomorpha. Proteins placed by automatic annotation (unreviewed entries).

Sub-pathway: glycine from L-serine
Step 1 of 1: glycine hydroxymethyltransferase (EC 2.1.2.1). Genes: glyA (Aple_103130, A0A5M3Y560)
  (6R)-5,10-methylene-5,6,7,8-tetrahydrofolate + glycine + H2O = (6S)-5,6,7,8-tetrahydrofolate + L-serine [RHEA:15481]

Pathway: glycine biosynthesis (amino-acid biosynthesis) in Acrocarpospora pleiomorpha.
